EMBL GEMs filamentous cyanobacterium ESFC 1, a genome-scale metabolic model of filamentous cyanobacterium ESFC 1: subsystems with one or two reactions
The model file names no subsystems; reactions are grouped by the subsystem or pathway that their identifiers have in BiGG, VMH, KEGG or MetaCyc, so a group may be only a fragment of its pathway.

- 5-Carboxymethyl-2-hydroxymuconate → 5-Carboxy-2-oxohept-3-enedioate in the cytosol. 5 carboxymethyl 2 hydroxymuconate delta isomerase (EC 5.3.3.10), no gene assigned.
- 2-Hydroxyhepta-2-4-dienedioate ⇌ 2-Oxohept-3-ene-1,7-dioate in the cytosol. 2-hydroxyhepta-2,4-diene-1,7-dioate isomerase, encoded by WP_018398591.1.
Subsystem: Tyrosine metabolism

- Adenosine + DGTP → AMP + DGDP + H+ in the cytosol. Adenosine kinase, no gene assigned.
Subsystem: Purine synthesis

- 5-amino-1-(5-phospho-D-ribosyl)imidazole + 2 H+ → 4-Amino-5-hydroxymethyl-2-methylpyrimidine + Glycolaldehyde + Phosphate in the cytosol. 4 amino 5 hydroxymethyl 2 methylpyrimidine synthetase, encoded by WP_018399500.1.
Subsystem: Thiamine metabolism

- 5-amino-1-(5-phospho-D-ribosyl)imidazole + CO2 ⇌ 5-amino-1-(5-phospho-D-ribosyl)imidazole-4-carboxylate + H+ in the cytosol. Phosphoribosylaminoimidazole carboxylase (EC 4.1.1.21), encoded by WP_018396703.1 and WP_018398481.1.
Subsystem: IMP Biosynthesis

- 2-Oxoglutarate + D-Alanine ⇌ D-Glutamate + Pyruvate in the cytosol. D-alanine transaminase (EC 2.6.1.21), no gene assigned.
Subsystem: Stickland Reaction

- H2O + Nicotinamide adenine dinucleotide + Indole 3 acetaldehyde → 2 H+ + Nicotinamide adenine dinucleotide - reduced + Indole 3 acetate in the cytosol. Aldehyde dehydrogenase (indole-3-acetaldehyde, NAD) (EC 1.2.1.3), encoded by WP_018397546.1.
- 2-Oxoglutarate + L-Tryptophan ⇌ L-Glutamate + Indolepyruvate in the cytosol. Tryptophan transaminase (EC 2.6.1.27), encoded by WP_018395962.1 or WP_018398204.1.
Subsystem: Tryptophan metabolism

- 2-Demethylmenaquinone 8 + S-Adenosyl-L-methionine + H+ → S-Adenosyl-L-homocysteine + Menaquinol 8 in the cytosol. S-adenosylmethione:2-demthylmenaquinone methyltransferase (menaquinone 8), encoded by WP_018400125.1.
Subsystem: Ubiquinone Biosynthesis

- L-Arginine + H2O → Ornithine + Urea in the cytosol. Arginase (EC 3.5.3.1), encoded by WP_018397512.1.
Subsystem: Urea cycle/amino group metabolism

- Betaine aldehyde + H2O + Nicotinamide adenine dinucleotide phosphate → Glycine betaine + 2 H+ + Nicotinamide adenine dinucleotide phosphate - reduced in the cytosol. Betaine-aldehyde dehydrogenase (EC 1.2.1.8), no gene assigned.
Subsystem: Alternate Carbon and Nitrogen source, Amines and Polyamines Metabolism

- ATP + Ammonium + UTP → ADP + CTP + 2 H+ + Phosphate in the cytosol. CTP synthase  NH3 (EC 6.3.4.2), encoded by WP_018399820.1.
- H+ + H2O + 5-Methylcytosine ⇌ Ammonium + Thymine in the cytosol. 5-Methylcytosine aminohydrolase (EC 3.5.4.1), encoded by WP_038331695.1.
Subsystem: Nucleotide Metabolism

- Cyanate [extracellular space] + H+ [extracellular space] → Cyanate [cytosol] + H+ [cytosol]. Cyanate transport via proton symport, no gene assigned.
Subsystem: Putative Transporters

- 2 H2O + Cyanophycin (multi-Larginyl-poli [L--aspartic acid]) polimer (n+2) → L-Arginine + L-Aspartate + Cyanophycin (multi-Larginyl-poli [L--aspartic acid]) polimer (n) in the cytosol. Cyanophycinase, encoded by WP_018398241.1.
- L-Arginine + L-Aspartate + 2 ATP + Cyanophycin (multi-Larginyl-poli [L--aspartic acid]) polimer (n) → 2 ADP + 2 H+ + 2 Phosphate + Cyanophycin (multi-Larginyl-poli [L--aspartic acid]) polimer (n+2) in the cytosol. Cyanophycin sinthetase, encoded by WP_018398240.1.
Subsystem: cyanophycin metabolism

- 4 H+ [cytosol] + 0.5 O2 [cytosol] + Menaquinol 7 [cytosol] → H2O [cytosol] + 4 H+ [extracellular space] + Menaquinone 7 [cytosol]. Menauinol oxidase  72 protons, no gene assigned.
- H+ + Nicotinamide adenine dinucleotide - reduced + Menaquinone 7 → Nicotinamide adenine dinucleotide + Menaquinol 7 in the cytosol. NADH dehydrogenase  Menaquinone 7  no proton, encoded by WP_018396379.1.
Subsystem: Membrane bioenergetics

- ATP + Deoxyadenosine → ADP + DAMP + H+ in the cytosol. Deoxyadenosine kinase (EC 2.7.1.76), no gene assigned.
- ATP + IDP → ADP + ITP in the cytosol. Nucleoside diphosphate kinase  ATPIDP (EC 2.7.4.6), encoded by WP_026221898.1.
Subsystem: Purine metabolism

- Dihydroneopterin → Glycolaldehyde + 2 Amino 4 hydroxy 6 hydroxymethyl 7 8 dihydropteridine in the cytosol. Dihydroneopterin aldolase, encoded by WP_026222065.1.
Subsystem: Folate biosynthesis

- 5,6-dihydrouracil + H2O → H+ + N-Carbamoyl-beta-alanine in the cytosol. Dihydropyrimidinase (5,6-dihydrouracil) (EC 3.5.2.2), no gene assigned.
- 2 H+ + H2O + N-Carbamoyl-beta-alanine → Beta-Alanine + CO2 + Ammonium in the cytosol. B-ureidopropionase (EC 3.5.1.6), encoded by WP_018396037.1.
Subsystem: Pyrimidine catabolism

- Farnesyl diphosphate + 7 Isopentenyl diphosphate → 7 Diphosphate + All trans Decaprenyl diphosphate in the cytosol. Decaprenyl synthase (EC 2.5.1.91), encoded by WP_018396436.1.
- Isopentenyl diphosphate + All trans Decaprenyl diphosphate → Diphosphate + Undecaprenyl diphosphate in the cytosol. Undecaprenyl-diphosphate synthase, encoded by WP_018396436.1.
Subsystem: Polyprenyl Metabolism

- ATP + Coenzyme A + Hexadecanoate (n-C16:0) → AMP + Palmitoyl-CoA (n-C16:0CoA) + Diphosphate in the cytosol. Fatty acid  CoA ligase  hexadecanoate (EC 6.2.1.3), encoded by WP_018400989.1.
- ATP + Coenzyme A + Octanoate (n-C8:0) → AMP + Octanoyl-CoA (n-C8:0CoA) + Diphosphate in the cytosol. Fatty-acid--CoA ligase (octanoate) (EC 6.2.1.3), encoded by WP_018400989.1.
Subsystem: Fatty acid activation

- ATP + 9 Coenzyme A + 7 Flavin adenine dinucleotide oxidized + 8 H2O + 8 Nicotinamide adenine dinucleotide + Octadecenoate (n-C18:1) → 9 Acetyl-CoA + AMP + 7 Flavin adenine dinucleotide reduced + 8 H+ + 8 Nicotinamide adenine dinucleotide - reduced + Diphosphate in the cytosol. FAO10, no gene assigned.
- ATP + 8 Coenzyme A + 6 Flavin adenine dinucleotide oxidized + 7 H2O + Hexadecenoate (n-C16:1) + 7 Nicotinamide adenine dinucleotide → 8 Acetyl-CoA + AMP + 6 Flavin adenine dinucleotide reduced + 7 H+ + 7 Nicotinamide adenine dinucleotide - reduced + Diphosphate in the cytosol. FAO11, no gene assigned.
Subsystem: Fatty Acid Metabolism

- D-Fructose 1-phosphate ⇌ Dihydroxyacetone phosphate + D-Glyceraldehyde in the cytosol. D Fructose 1 phosphate D glyceraldehyde 3 phosphate lyase (EC 4.1.2.13), encoded by WP_018400193.1.
- GTP + H+ + D-Mannose 1-phosphate → GDP-D-mannose + Diphosphate in the cytosol. Mannose 1 phosphate guanylyltransferase (EC 2.7.7.13), encoded by WP_018396263.1 or WP_018399939.1 or WP_018400541.1.
Subsystem: Fructose and mannose metabolism

- Alpha-D-Galactose 1-phosphate + H+ + UTP ⇌ Diphosphate + UDPgalactose in the cytosol. Galactose 1 phosphate uridylyltransferase (EC 2.7.7.64), encoded by WP_018397688.1.
Subsystem: Galactose metabolism

- 5 L Glutamyl L alanine → L-Alanine + 5-Oxoproline in the cytosol. GGLUCT2, no gene assigned.
Subsystem: Membrane Metabolism

- ATP + L-Glutamate + Ammonium → ADP + L-Glutamine + H+ + Phosphate in the cytosol. Glutamine synthetase (EC 6.3.1.2), encoded by WP_018396446.1 or WP_018400361.1.
- 2-Oxoglutarate + L-Glutamine + H+ + Nicotinamide adenine dinucleotide - reduced → 2 L-Glutamate + Nicotinamide adenine dinucleotide in the cytosol. Glutamate synthase  NADH2 (EC 1.4.1.14), encoded by WP_026222127.1 and WP_026222234.1.
Subsystem: Glutamate metabolism

- 2 Glyoxylate + H+ → 2-Hydroxy-3-oxopropanoate + CO2 in the cytosol. Glyoxalate carboligase (EC 4.1.1.47), encoded by WP_018397129.1 and WP_018399644.1 and WP_018399756.1.
- ATP + (R)-Glycerate → 3-Phospho-D-glycerate + ADP + H+ in the cytosol. Glycerate kinase (EC 2.7.1.31), encoded by WP_018399816.1.
Subsystem: Glyoxylate Metabolism

- CO2 + H2O ⇌ H+ + Bicarbonate in the cytosol. HCO3 equilibration reaction (EC 4.2.1.1), encoded by WP_018396663.1 or WP_018398801.1 (can also be spontaneous).
Subsystem: Butanoate metabolism

- L-Homoserine + Nicotinamide adenine dinucleotide ⇌ L-Aspartate 4-semialdehyde + H+ + Nicotinamide adenine dinucleotide - reduced in the cytosol. HSDx (EC 1.1.1.3), encoded by WP_018397265.1.
Subsystem: Glycine, serine, alanine, and threonine metabolism

- Isocitrate + Nicotinamide adenine dinucleotide ⇌ 2-Oxoglutarate + CO2 + Nicotinamide adenine dinucleotide - reduced in the cytosol. Isocitrate dehydrogenase (NAD) (EC 1.1.1.41), no gene assigned.
Subsystem: Citrate cycle (TCA cycle)

- Menaquinol 8 + 2 Pyruvate + Dihydrolipoyl carrier protein LarG ⇌ 2 D-Lactate + Menaquinone 8 + Lipoyl carrier protein LarG in the cytosol. Lactate dehydrogenase, no gene assigned.
Subsystem: Anaplerotic Pathway

- H2O + Maltose → 2 D-Glucose in the cytosol. Alpha glucosidase (EC 3.2.1.20), encoded by WP_018396825.1 or WP_018397114.1 or WP_018397892.1.
- Maltose + Phosphate → D-Glucose + Beta D Glucose 1 phosphate in the cytosol. Maltose phosphorylase (EC 2.4.1.8), no gene assigned.
Subsystem: Starch and sucrose metabolism

- D-Glucose 6-phosphate → 1D-myo-Inositol 1-phosphate in the cytosol. Myo Inositol 1 phosphate synthase (EC 5.5.1.4), encoded by WP_018399644.1.
Subsystem: Inositol phosphate metabolism

- Coenzyme A + Malonate semialdehyde + Nicotinamide adenine dinucleotide → Acetyl-CoA + CO2 + Nicotinamide adenine dinucleotide - reduced in the cytosol. Methylmalonate-semialdehyde dehydrogenase (malonic semialdehyde) (EC 1.2.1.27), no gene assigned.
Subsystem: Inositol Metabolism

- ATP + Deamino-NAD+ + L-Glutamine + H2O → AMP + L-Glutamate + H+ + Nicotinamide adenine dinucleotide + Diphosphate in the cytosol. Nicotinate-mononucleotide adenylyltransferase (EC 6.3.5.1), encoded by WP_018398377.1.
- H2O + NMN → Phosphate + N Ribosylnicotinamide C11H15N2O5 in the cytosol. Nicotinamide ribonucleotide phosphohydrolase (EC 3.1.3.5), no gene assigned.
Subsystem: NAD Metabolism

- H+ + Nicotinate + 5-Phospho-alpha-D-ribose 1-diphosphate → Nicotinate D-ribonucleotide + Diphosphate in the cytosol. NAPRTase (EC 2.4.2.11), encoded by WP_018398381.1.
Subsystem: Nicotinate and nicotinamide metabolism

- H+ + Ammonia ⇌ Ammonium in the cytosol. Ammomnium proton dissociation, spontaneous (no gene).
Subsystem: Other

- ATP + H2O → ADP + H+ + Phosphate in the cytosol. Nucleoside-triphosphatase (ATP) (EC 3.6.4.9), encoded by WP_018396939.1 or WP_018397531.1 or WP_018398631.1 or WP_018399208.1 or WP_018399871.1.
- ATP + H2O → ADP + H+ + Phosphate in the cytosol. ATP maintenance requirement (EC 3.6.1.15, 3.6.1.3, 3.6.1.5), spontaneous (no gene).
Subsystem: Biomass and maintenance functions

- Nitrate + Reduced thioredoxin → H2O + Nitrite + Oxidized thioredoxin in the cytosol. NTRARz, encoded by WP_018397139.1.
Subsystem: Nitrite metabolism

- H+ + Oxalate → CO2 + Formate in the cytosol. Oxalate decarboxylase (EC 4.1.1.2), encoded by WP_018398285.1.
Subsystem: Photorespiration/Glyoxylate Degredation

- H+ + Pyruvate + Lipoamide → CO2 + S-Acetyldihydrolipoamide in the cytosol. Pyruvate dehydrogenase (lipoamide) (EC 1.2.4.1), encoded by WP_018396941.1.
- Coenzyme A + S-Acetyldihydrolipoamide ⇌ Acetyl-CoA + Dihydrolipoamide in the cytosol. Pyruvate dehydrogenase (dihydrolipoamide) reversible (EC 2.3.1.12), encoded by WP_026221901.1.
Subsystem: Gluconeogenesis

- Nicotinamide adenine dinucleotide + Dihydrolipoamide → H+ + Nicotinamide adenine dinucleotide - reduced + Lipoamide in the cytosol. Pyruvate dehydrogenase (dihydrolipoamide dehydrogenase) reversible (EC 1.8.1.4), encoded by WP_018397413.1 or WP_018400417.1.
Subsystem: TCA cycle

- ATP + Diphosphate → ADP + Inorganic triphosphate in the cytosol. Polyphosphate kinase, encoded by WP_018397722.1 or WP_018400648.1.
- ATP + Phosphate → ADP + Diphosphate in the cytosol. Polyphosphate kinase, encoded by WP_018400648.1.
Subsystem: Respiration

- ATP + D-Ribulose 5-phosphate → ADP + H+ + D-Ribulose 1,5-bisphosphate in the cytosol. Phosphoribulokinase (EC 2.7.1.19), encoded by WP_018399211.1.
Subsystem: Calvin cycle/Pentose phosphate pathway

- O2 + Pyridoxine → Hydrogen peroxide + Pyridoxal in the cytosol. Pyridoxine oxidase (EC 1.4.3.5), encoded by WP_018396260.1 or WP_018398928.1 or WP_018399388.1.
Subsystem: Vitamin B6 metabolism

- 2 Hydrogen peroxide + Pyridoxamine → 2 H2O + Ammonium + 0.5 O2 + Pyridoxal in the cytosol. Pyridoxal oxidase (EC 1.4.3.5), encoded by WP_018396260.1.
Subsystem: Pyridoxine Metabolism

- O2 + D-Ribulose 1,5-bisphosphate → 2-Phosphoglycolate + 3-Phospho-D-glycerate + 2 H+ in the cytosol. Ribulose-bisphosphate carboxylase (EC 4.1.1.39), encoded by WP_018398805.1 and WP_026222164.1.
Subsystem: Carbon fixation

- ATP + D-Ribulose → ADP + H+ + D-Ribulose 5-phosphate in the cytosol. RBK Dr (EC 2.7.1.16, 2.7.1.47), no gene assigned.
Subsystem: Pentose and glucuronate interconversions

- Nicotinamide adenine dinucleotide - reduced + 2 Rubredoxin oxidized → H+ + Nicotinamide adenine dinucleotide + 2 Rubredoxin reduced in the cytosol. Rubredoxin oxidoreductase, encoded by WP_018398184.1 and WP_018399623.1.
- 4 H+ + O2 + 4 Rubredoxin reduced → 2 H2O + 4 Rubredoxin oxidized in the cytosol. Rubredoxin oxygen reductase, no gene assigned.
Subsystem: Energy Metabolism

- ATP + H+ + Sulfate → Adenosine 5'-phosphosulfate + Diphosphate in the cytosol. Sulfate adenylyltransferase (EC 2.7.7.4), encoded by WP_018397081.1.
Subsystem: Nucleotides

- Fe2+ + Sirohydrochlorin 2 → 2 H+ + Siroheme in the cytosol. SHCHF2, encoded by WP_018400768.1.
Subsystem: Cofactor Metabolism

- D-Fructose 6-phosphate + UDPglucose → H+ + Sucrose 6-phosphate + UDP in the cytosol. Sucrose phosphate synthase (EC 2.4.1.14), encoded by WP_018397996.1.
- H2O + Sucrose 6-phosphate → Phosphate + Sucrose in the cytosol. Sucrose-phosphate phosphatase (EC 3.1.3.24), encoded by WP_018397035.1.
Subsystem: Glycogen and sucrose metabolism

- Pyruvate + L-Serine ⇌ L-Alanine + Hydroxypyruvate in the cytosol. Serine-pyruvate aminotransferase (EC 2.6.1.51), no gene assigned.
Subsystem: Alanine, aspartate and glutamate metabolism

- 3 Menaquinol 8 [cytosol] + 2 H+ [periplasm] + Sulfite [periplasm] → 3 Menaquinone 8 [cytosol] + 3 H2O [periplasm] + Hydrogen sulfide [periplasm]. Sulfite reductase (menaquinol) periplasmic, no gene assigned.
Subsystem: Sulfur metabolism

- Hydrogen peroxide + Reduced thioredoxin → 2 H2O + Oxidized thioredoxin in the cytosol. Hydrogen peroxide reductase (thioredoxin) (EC 1.11.1.16), encoded by WP_018399509.1 or (WP_018396745.1 and WP_018399076.1) or (WP_018399076.1 and WP_018399691.1).
Subsystem: Cofactor and Prosthetic Group Metabolism

- H2O + UDP-N-acetyl-D-glucosamine → N-Acetyl-D-mannosamine + H+ + UDP in the cytosol. UDP-N-acetyl-D-glucosamine 2-epimerase (Hydrolysis) (EC 5.1.3.7), encoded by WP_018396154.1.
Subsystem: Aminosugar metabolism

- 2 H+ + H2O + Urea → CO2 + 2 Ammonium in the cytosol. Urease (EC 3.5.1.5), encoded by WP_018396751.1 and WP_018398383.1 and WP_018398977.1 and WP_018399785.1 and WP_018399786.1 and WP_018399991.1 and WP_026221972.1.
Subsystem: UREA CYCLE

- 2 H2O + O2 + Urate → Allantoin + CO2 + Hydrogen peroxide in the cytosol. Uricase (EC 1.7.3.3), encoded by WP_018400846.1 or WP_018400847.1.
Subsystem: Nucleotides and nucleic acids

- H+ + Nicotinamide adenine dinucleotide - reduced + O2 + Toluene → H2O + Nicotinamide adenine dinucleotide + Benzyl alcohol in the cytosol. Toluene monooxygenase  pWW0 (EC 1.14.13, 1.14.13.), no gene assigned.
Subsystem: Aromatic Compounds Degradation, Toluene Pathway

- H2O + Xylan (12 backbone units, 3 glcur side chain) → Xylan (4 backbone units, 1 glcur side chain) + Xylan (8 backbone units, 2 glcur side chain) in the extracellular space. Xylanase (endo-acting) (extracellular), encoded by WP_018398198.1.
- H2O + Xylan (8 backbone units, 2 glcur side chain) → 2 Xylan (4 backbone units, 1 glcur side chain) in the extracellular space. Xylanase (endo-acting) (extracellular), encoded by WP_018398198.1.
Subsystem: Xylan Metabolism